N(7)-methylguanine-tRNA biosynthesis in Cuscuta campestris

Class: tRNA modification. Proteins placed by automatic annotation (unreviewed entries).

Member: tRNA (guanine(46)-N(7))-methyltransferase (EC 2.1.1.33). Genes: CCAM_LOCUS11895 (A0A484L1D5), CCAM_LOCUS35362 (A0A484MZH3)
  guanosine(46) in tRNA + S-adenosyl-L-methionine = N(7)-methylguanosine(46) in tRNA + S-adenosyl-L-homocysteine [RHEA:42708]
Other members. Genes: CCAM_LOCUS27985 (A0A484MCH7)
